Pentose phosphate pathway in Wenxinia saemankumensis

Class: Carbohydrate degradation. Proteins placed by automatic annotation (unreviewed entries).

Sub-pathway: D-ribose 5-phosphate from D-ribulose 5-phosphate (non-oxidative stage)
Step 1 of 1: ribose-5-phosphate isomerase (EC 5.3.1.6). Genes: rpiA (SAMN05444417_3066, A0A1M6H2E8)
  aldehydo-D-ribose 5-phosphate = D-ribulose 5-phosphate [RHEA:14657]

Sub-pathway: D-glyceraldehyde 3-phosphate and beta-D-fructose 6-phosphate from D-ribose 5-phosphate and D-xylulose 5-phosphate (non-oxidative stage)
Step 2 of 3: transaldolase (EC 2.2.1.2). Genes: SAMN05444417_3056 (A0A1M6H1T2)
  D-sedoheptulose 7-phosphate + D-glyceraldehyde 3-phosphate = D-erythrose 4-phosphate + beta-D-fructose 6-phosphate [RHEA:17053]

Sub-pathway: D-ribulose 5-phosphate from D-glucose 6-phosphate (oxidative stage)
Step 1 of 3: glucose-6-phosphate dehydrogenase (NADP(+)) (EC 1.1.1.49); glucose-6-phosphate dehydrogenase [NAD(P)(+)] (EC 1.1.1.363). Genes: zwf (SAMN05444417_0108, A0A1M6A010)
  D-glucose 6-phosphate + NADP(+) = 6-phospho-D-glucono-1,5-lactone + NADPH + H(+) [RHEA:15841]
Step 2 of 3: 6-phosphogluconolactonase (EC 3.1.1.31). Genes: pgl (SAMN05444417_0110, A0A1M5ZZU4)
  6-phospho-D-glucono-1,5-lactone + H2O = 6-phospho-D-gluconate + H(+) [RHEA:12556]
Step 3 of 3: phosphogluconate dehydrogenase (NADP(+)-dependent, decarboxylating) (EC 1.1.1.44). Genes: SAMN05444417_1556 (A0A1M6DR13)
  6-phospho-D-gluconate + NADP(+) = D-ribulose 5-phosphate + CO2 + NADPH [RHEA:10116]
